Cysteine and methionine metabolism - Peribacillus asahii
KEGG pathway pasa00270
Organism: Peribacillus asahii (Prokaryotes > Bacteria > Bacilli > Peribacillus)
Derived from the reference map by orthology, which does not show that the pathway is active here.
Class: Metabolism > Amino acid metabolism

[Methionine biosynthesis, aspartate => homoserine => methionine (module M00017, complete in this genome)]
Step 1: L-Aspartate => 4-Phospho-L-aspartate. ATP + L-Aspartate <=> ADP + 4-Phospho-L-aspartate (R00480, EC 2.7.2.4). Catalysed by aspartate kinase: lysC (BAOM_0607), lysC (BAOM_1717), lysC (BAOM_4029).
Step 2: 4-Phospho-L-aspartate => L-Aspartate 4-semialdehyde. L-Aspartate 4-semialdehyde + Orthophosphate + NADP+ <=> 4-Phospho-L-aspartate + NADPH + H+ (R02291, EC 1.2.1.11). Catalysed by aspartate-semialdehyde dehydrogenase: asd (BAOM_1716).
Step 3: L-Aspartate 4-semialdehyde <=> L-Homoserine. L-Homoserine + NAD+ <=> L-Aspartate 4-semialdehyde + NADH + H+ (R01773, EC 1.1.1.3). Catalysed by homoserine dehydrogenase: BAOM_4483, BAOM_1243. Alternatively: L-Homoserine + NADP+ <=> L-Aspartate 4-semialdehyde + NADPH + H+ (R01775, EC 1.1.1.3). Catalysed by homoserine dehydrogenase: BAOM_4483, BAOM_1243.
Step 4: L-Homoserine <=> O-Succinyl-L-homoserine. Succinyl-CoA + L-Homoserine <=> CoA + O-Succinyl-L-homoserine (R01777, EC 2.3.1.46). Catalysed by homoserine O-succinyltransferase/O-acetyltransferase: metA (BAOM_3383).
Step 5: O-Succinyl-L-homoserine => L-Cystathionine. O-Succinyl-L-homoserine + L-Cysteine <=> L-Cystathionine + Succinate (R03260, EC 2.5.1.48). Catalysed by cystathionine gamma-synthase: metB (BAOM_0949).
Step 6: From the product of step 3: L-Homoserine => O-Phospho-L-homoserine. ATP + L-Homoserine <=> ADP + O-Phospho-L-homoserine (R01771, EC 2.7.1.39). Catalysed by homoserine kinase: thrB1 (BAOM_4481).
Step 7: O-Phospho-L-homoserine => L-Cystathionine. Reaction R13363. No gene is listed for this step.
Step 8: L-Cystathionine => L-Homocysteine. L-Cystathionine + H2O <=> L-Homocysteine + Ammonia + Pyruvate (R01286, EC 4.4.1.13). Catalysed by cysteine-S-conjugate beta-lyase: metC (BAOM_0948); cysteine-S-conjugate beta-lyase: patB (BAOM_4446).
Step 9: L-Homocysteine => L-Methionine. 5-Methyltetrahydrofolate + L-Homocysteine <=> Tetrahydrofolate + L-Methionine (R00946, EC 2.1.1.13). Catalysed by 5-methyltetrahydrofolate--homocysteine methyltransferase: metH (BAOM_3192); methionine synthase / methylenetetrahydrofolate reductase (NADH): mmuM (BAOM_3193).

[Cysteine biosynthesis, serine => cysteine (module M00021, complete in this genome)]
Step 1: L-Serine <=> O-Acetyl-L-serine. L-Serine + Acetyl-CoA <=> O-Acetyl-L-serine + CoA (R00586, EC 2.3.1.30). Catalysed by serine O-acetyltransferase: cysE (BAOM_0114).
Step 2: O-Acetyl-L-serine + Hydrogen sulfide => L-Cysteine. O-Acetyl-L-serine + Hydrogen sulfide <=> L-Cysteine + Acetate (R00897, EC 2.5.1.47). Catalysed by cysteine synthase: cysK (BAOM_0079), cysK (BAOM_0991).

[Methionine salvage pathway (module M00034, partly present)]
Step 1: L-Methionine => S-Adenosyl-L-methionine. Orthophosphate + Diphosphate + S-Adenosyl-L-methionine <=> ATP + L-Methionine + H2O (R00177, EC 2.5.1.6). Catalysed by S-adenosylmethionine synthetase: metK (BAOM_4201).
Step 2: S-Adenosyl-L-methionine => S-Adenosylmethioninamine. S-Adenosyl-L-methionine + H+ <=> S-Adenosylmethioninamine + CO2 (R00178, EC 4.1.1.50). Catalysed by S-adenosylmethionine decarboxylase: speD (BAOM_4064).
Step 3: S-Adenosylmethioninamine => 5'-Methylthioadenosine. S-Adenosylmethioninamine + Putrescine <=> 5'-Methylthioadenosine + Spermidine (R01920, EC 2.5.1.16). Catalysed by spermidine synthase: speE (BAOM_4910), BAOM_0632, speE (BAOM_3194).
Step 4: 5'-Methylthioadenosine => 5-Methylthio-D-ribose. 5'-Methylthioadenosine + H2O <=> Adenine + 5-Methylthio-D-ribose (R01401, EC 3.2.2.9). Catalysed by adenosylhomocysteine nucleosidase: mtnN (BAOM_3880).
Step 5: 5-Methylthio-D-ribose => S-Methyl-5-thio-D-ribose 1-phosphate. ATP + 5-Methylthio-D-ribose <=> ADP + S-Methyl-5-thio-D-ribose 1-phosphate (R04143, EC 2.7.1.100). Catalysed by 5-methylthioribose kinase: mtnK (BAOM_3226).
Alternative to steps 4-5: 5'-Methylthioadenosine => S-Methyl-5-thio-D-ribose 1-phosphate. 5'-Methylthioadenosine + Orthophosphate <=> Adenine + S-Methyl-5-thio-D-ribose 1-phosphate (R01402, EC 2.4.2.28). Catalysed by purine-nucleoside/S-methyl-5'-thioadenosine phosphorylase / adenosine deaminase: yfiH (BAOM_1573).
Step 6: S-Methyl-5-thio-D-ribose 1-phosphate => S-Methyl-5-thio-D-ribulose 1-phosphate. Reaction R04420. No gene is listed for this step.
Step 7: S-Methyl-5-thio-D-ribulose 1-phosphate => 2,3-Diketo-5-methylthiopentyl-1-phosphate. Reaction R07392. No gene is listed for this step.
Step 8: 2,3-Diketo-5-methylthiopentyl-1-phosphate => 2-Hydroxy-3-keto-5-methylthiopentenyl-1-phosphate. Reaction R07393. No gene is listed for this step.
Step 9: 2-Hydroxy-3-keto-5-methylthiopentenyl-1-phosphate => 1,2-Dihydroxy-5-(methylthio)pent-1-en-3-one. Reaction R07394. No gene is listed for this step.
Step 10: 1,2-Dihydroxy-5-(methylthio)pent-1-en-3-one => 4-Methylthio-2-oxobutanoic acid. Reaction R07364. No gene is listed for this step.
Step 11: 4-Methylthio-2-oxobutanoic acid <=> L-Methionine. L-Glutamine + 4-Methylthio-2-oxobutanoic acid <=> 2-Oxoglutaramate + L-Methionine (R12507, EC 2.6.1.117). Catalysed by L-glutamine---4-(methylsulfanyl)-2-oxobutanoate aminotransferase: mtnE (BAOM_3224).

[Cysteine biosynthesis, methionine => cysteine (module M00609, partly present)]
Step 1: L-Methionine => S-Adenosyl-L-methionine. Reaction R00177 (metK), as in step 1 of module M00034.
Step 2: S-Adenosyl-L-methionine => S-Adenosyl-L-homocysteine. Reaction R10404. No gene is listed for this step.
Step 3: S-Adenosyl-L-homocysteine => S-Ribosyl-L-homocysteine. S-Adenosyl-L-homocysteine + H2O <=> S-Ribosyl-L-homocysteine + Adenine (R00194, EC 3.2.2.9). Catalysed by adenosylhomocysteine nucleosidase: mtnN.
Step 4: S-Ribosyl-L-homocysteine => L-Homocysteine. S-Ribosyl-L-homocysteine <=> (S)-4,5-Dihydroxypentane-2,3-dione + L-Homocysteine (R01291, EC 4.4.1.21). Catalysed by S-ribosylhomocysteine lyase: luxS (BAOM_4213).
Step 5: L-Homocysteine => L-Cystathionine. O-Acetyl-L-serine + L-Homocysteine <=> L-Cystathionine + Acetate (R10305, EC 2.5.1.134). Catalysed by cystathionine beta-synthase (O-acetyl-L-serine): mccA (BAOM_3879).
Step 6: L-Cystathionine <=> L-Cysteine. L-Cystathionine + H2O <=> L-Cysteine + Ammonia + 2-Oxobutanoate (R01001, EC 4.4.1.1). Catalysed by cystathionine gamma-lyase / homocysteine desulfhydrase: mccB (BAOM_3878).

[Further reactions]
L-Methionine => Methanethiol. L-Methionine + H2O <=> Methanethiol + Ammonia + 2-Oxobutanoate (R00654, EC 4.4.1.11). Catalysed by methionine-gamma-lyase: BAOM_0689.
Methanethiol => L-Methionine. O-Acetyl-L-homoserine + Methanethiol <=> L-Methionine + Acetate (R00651, EC 2.5.1.49). Catalysed by O-acetylhomoserine (thiol)-lyase: BAOM_4511.
L-Homoserine => O-Acetyl-L-homoserine. Acetyl-CoA + L-Homoserine <=> CoA + O-Acetyl-L-homoserine (R01776, EC 2.3.1.31). Catalysed by homoserine O-succinyltransferase/O-acetyltransferase: metA.
O-Acetyl-L-homoserine => L-Homocysteine. O-Acetyl-L-homoserine + Hydrogen sulfide <=> L-Homocysteine + Acetate (R01287, EC 2.5.1.49). Catalysed by O-acetylhomoserine (thiol)-lyase: BAOM_4511.
O-Acetyl-L-homoserine => L-Homocysteine. O-Acetyl-L-homoserine + Thiosulfate + Thioredoxin + H+ <=> L-Homocysteine + Sulfite + Thioredoxin disulfide + Acetate (R02026). Catalysed by cystathionine gamma-synthase: metB; O-acetylhomoserine (thiol)-lyase: BAOM_4511.
O-Acetyl-L-homoserine => L-Cystathionine. O-Acetyl-L-homoserine + L-Cysteine <=> L-Cystathionine + Acetate (R03217, EC 2.5.1.48). Catalysed by cystathionine gamma-synthase: metB.
O-Succinyl-L-homoserine => 2-Oxobutanoate. O-Succinyl-L-homoserine + H2O <=> 2-Oxobutanoate + Succinate + Ammonia (R00999, EC 2.5.1.48). Catalysed by cystathionine gamma-synthase: metB.
2-Oxobutanoate <=> (S)-2-Aminobutanoate. (S)-2-Aminobutanoate + 2-Oxoglutarate <=> 2-Oxobutanoate + L-Glutamate (R10991, EC 2.6.1.42). Catalysed by branched-chain amino acid aminotransferase: BAOM_2656.
O-Succinyl-L-homoserine => L-Homocysteine. O-Succinyl-L-homoserine + Hydrogen sulfide <=> L-Homocysteine + Succinate (R01288, EC 2.5.1.48). Catalysed by cystathionine gamma-synthase: metB.
L-Cysteine <=> Pyruvate. L-Cysteine + H2O <=> Hydrogen sulfide + Pyruvate + Ammonia (R00782, EC 4.4.1.1, 4.4.1.13). Catalysed by cysteine-S-conjugate beta-lyase: metC; cysteine-S-conjugate beta-lyase: patB; cystathionine gamma-lyase / homocysteine desulfhydrase: mccB.
3-Sulfino-L-alanine => 3-Sulfinylpyruvate. 3-Sulfino-L-alanine + 2-Oxoglutarate <=> 3-Sulfinylpyruvate + L-Glutamate (R02619, EC 2.6.1.1). Catalysed by aspartate aminotransferase: aspB (BAOM_3498).
Mercaptopyruvate => Pyruvate. Mercaptopyruvate + Thioredoxin <=> Hydrogen sulfide + Pyruvate + Thioredoxin disulfide (R03105, EC 2.8.1.2). Catalysed by thiosulfate/3-mercaptopyruvate sulfurtransferase: BAOM_4331.
L-Cysteine <=> Mercaptopyruvate. L-Cysteine + 2-Oxoglutarate <=> Mercaptopyruvate + Glutamate (R00896, EC 2.6.1.1). Catalysed by aspartate aminotransferase: aspB.
L-Cysteate <=> 3-Sulfopyruvate. L-Cysteate + 2-Oxoglutarate <=> 3-Sulfopyruvate + L-Glutamate (R02433, EC 2.6.1.1). Catalysed by aspartate aminotransferase: aspB.
L-Cystine => Thiocysteine. L-Cystine + H2O <=> Pyruvate + Ammonia + Thiocysteine (R02408, EC 4.4.1.1, 4.4.1.13). Catalysed by cysteine-S-conjugate beta-lyase: metC; cysteine-S-conjugate beta-lyase: patB; cystathionine gamma-lyase / homocysteine desulfhydrase: mccB.
L-Serine => Dehydroalanine. L-Serine <=> Dehydroalanine + H2O (R00590, EC 4.3.1.17). Catalysed by L-serine dehydratase: BAOM_0790.
O-Phospho-L-serine <=> 3-Phosphonooxypyruvate. O-Phospho-L-serine + 2-Oxoglutarate <=> 3-Phosphonooxypyruvate + L-Glutamate (R04173, EC 2.6.1.52). Catalysed by phosphoserine aminotransferase: serC (BAOM_1002).
3-Phosphonooxypyruvate <=> 3-Phospho-D-glycerate. 3-Phospho-D-glycerate + NAD+ <=> 3-Phosphonooxypyruvate + NADH + H+ (R01513, EC 1.1.1.95). Catalysed by D-3-phosphoglycerate dehydrogenase / 2-oxoglutarate reductase: serA (BAOM_4309), serA (BAOM_3567).
O-Phospho-L-serine => L-Cysteine. O-Phospho-L-serine + Hydrogen sulfide <=> L-Cysteine + Orthophosphate (R07274, EC 2.5.1.47). Catalysed by cysteine synthase: cysK.
L-Methionine S-oxide => L-Methionine. L-Methionine + Thioredoxin disulfide + H2O <=> L-Methionine S-oxide + Thioredoxin (R02025, EC 1.8.4.14). Catalysed by L-methionine (R)-S-oxide reductase: BAOM_4126.
(2R)-3-Sulfolactate <=> 3-Sulfopyruvate. (2R)-3-Sulfolactate + NAD+ <=> 3-Sulfopyruvate + NADH + H+ (R07136, EC 1.1.1.37). Catalysed by malate dehydrogenase: mdh (BAOM_3164), mdh (BAOM_4075).

[Modules complete in this genome]
Cysteine biosynthesis, serine => cysteine (M00021)
Methionine biosynthesis, aspartate => homoserine => methionine (M00017)
